sucrose biosynthesis II

Organism: Dioscorea rotundata
Source: DrotundataCyc enzyme list, placed on PMN pathways by enzyme name (computationally predicted pathway/genome database)

Reaction steps:
1. a plant soluble heteroglycan + maltose <=> a plant soluble heteroglycan + D-glucopyranose (EC 2.4.1.25; RXN-14354)
   no enzyme is linked to this step in the database
2. D-glucopyranose + ATP => D-glucopyranose 6-phosphate + ADP + H+ (EC 2.7.1.1, 2.7.1.2; GLUCOKIN-RXN)
   enzyme: hexokinase, encoded by DRNTG_31871, DRNTG_31872, DRNTG_10266, DRNTG_13268, DRNTG_14807, DRNTG_15985, DRNTG_16393, DRNTG_17067, DRNTG_17093, DRNTG_21810, DRNTG_06089, DRNTG_06090
3. D-glucopyranose 6-phosphate <=> α-D-glucopyranose 1-phosphate (EC 5.4.2.2; PHOSPHOGLUCMUT-RXN)
   enzyme: phosphoglucomutase, encoded by DRNTG_23031, DRNTG_24655, DRNTG_29292, DRNTG_28427, DRNTG_28630, DRNTG_22432
4. a plant soluble heteroglycan + phosphate => a plant soluble heteroglycan + α-D-glucopyranose 1-phosphate (EC 2.4.1.1; RXN-14353)
   no enzyme is linked to this step in the database
   follows step 1
5. α-D-glucopyranose 1-phosphate + UTP + H+ <=> UDP-α-D-glucose + diphosphate (EC 2.7.7.64, 2.7.7.9; GLUC1PURIDYLTRANS-RXN)
   no enzyme is linked to this step in the database
   follows step 3
6. α-D-glucose 6-phosphate <=> β-D-fructofuranose 6-phosphate (EC 5.3.1.9; PGLUCISOM-RXN)
   enzyme: glucose-6-phosphate isomerase, encoded by DRNTG_33888, DRNTG_11412, DRNTG_34611, DRNTG_17053
   follows step 2
7. UDP-α-D-glucose + β-D-fructofuranose 6-phosphate => sucrose 6F-phosphate + UDP + H+ (EC 2.4.1.14; SUCROSE-PHOSPHATE-SYNTHASE-RXN)
   enzyme: sucrose phosphate synthase, encoded by DRNTG_34469, DRNTG_19680, DRNTG_17949, DRNTG_20419, DRNTG_08573
   follows step 5
8. sucrose 6F-phosphate + H2O => sucrose + phosphate (EC 3.1.3.24; SUCROSE-PHOSPHATASE-RXN)
   enzyme: sucrose phosphate phosphatase, encoded by DRNTG_12596

Genes (28): DRNTG_31871, DRNTG_31872, DRNTG_10266, DRNTG_13268, DRNTG_14807, DRNTG_15985, DRNTG_16393, DRNTG_17067, DRNTG_17093, DRNTG_21810, DRNTG_06089, DRNTG_06090, DRNTG_23031, DRNTG_24655, DRNTG_29292, DRNTG_28427, DRNTG_28630, DRNTG_22432, DRNTG_33888, DRNTG_11412, DRNTG_34611, DRNTG_17053, DRNTG_34469, DRNTG_19680, DRNTG_17949, DRNTG_20419, DRNTG_08573, DRNTG_12596

Identifier: PWY-7238
Synonyms: sucrose biosynthesis II (from starch degradation intermediates); sucrose biosynthesis II (plant cytosol)
Pathway class: Sucrose Biosynthesis
Linked pathways: maltose -> TRANS-RXN-239 -> starch degradation II; D-glucopyranose -> starch degradation II -> glucose [in] => glucose [out]
Expected taxonomic range: Viridiplantae
Evidence in the reference record: experimental
References: PMID 16661543, 17080591, 20696445, 14996213, 23393426, 16640603, 16980562

Summary (from the reference record of this pathway):
General Background Sucrose is an important disaccharide in plants and plays a major role in moving carbon through the plant via the phloem from "source" tissues such as photosynthesizing leaves to "sink" tissues such as roots [PMID 23393426]. In the light, triose phosphate, the product of photosynthetic carbon fixation, is transported from the chloroplast into the cytoplasm where it is transformed to hexose phosphate by enzymes of the gluconeogenesis pathway. These hexoses are then used in sucrose biosynthesis. However, as shown in this pathway, sucrose is also produced from the degradation of starch reserves using maltose and β-D-glucopyranose exported from the chloroplast [PMID 23393426]. About This Pathway During starch breakdown in the chloroplast, maltose and β-D-glucopyranose are liberated through a cascade of different enzymatic reactions. maltose can then be transported to the cytosol via MEX1 while β-D-glucopyranose can be transported by pGlcT. In the cytosol, the maltose is used by DPE2 to attach glucosyl units to the poorly defined class of compounds referred to as Soluble HeteroGlycans (SHG). This liberates one glucose directly, but PHS2 can also liberate the deposited glucose from SHG in the form of α-D-glucopyranose 1-phosphate [PMID 16980562, 23393426, 16640603]. This can then be used in a series of reactions shared with the other sucrose biosynthesis pathway. Namely, α-D-glucopyranose 1-phosphate can be converted to UDP-α-D-glucose and then sucrose via a sucrose 6F-phosphate intermediate. Meanwhile, the β-D-glucopyranose derived from starch degradation can be converted to β-D-glucose 6-phosphate vias the activity of cytosolic hexokinase. This product can also then be funneled toward the production of α-D-glucopyranose 1-phosphate via the activity of a phosphoglucomutase. There is another enzyme that can form sucrose - EC 2.4.1.13, sucrose synthase. However, the name of this latter enzyme is misleading, since it has been shown that under most physiological conditions it catalyzes a sucrose cleavage reaction, and is thus involved in sucrose degradation (see sucrose degradation II (sucrose synthase)).
